Starch and sucrose metabolism in Lachnospiraceae nov ERR1203952
Subsystem of AGORA2 Lachnospiraceae nov ERR1203952, a genome-scale metabolic model of Lachnospiraceae nov ERR1203952, version 2.01. It holds 13 reactions and 21 genes.
Reactions are grouped by the subsystem they have in other AGORA2 strains.

reaction | equation | compartment | EC | gene rule | PMID
AMALT1: Amylomaltase (maltotriose) | Maltose + maltotriose => D-glucose + Maltotetraose | cytoplasm | 2.4.1.25 | ERR1203952.contigs.RAST.CDS.3219 or ERR1203952.contigs.RAST.CDS.2792 | -
MADGBG: beta-glucosidase (methyl-alpha-D-glucoside) | H2O + alpha-Methyl-D-glucoside <=> D-glucose + methanol | cytoplasm | 3.2.1.21 | ERR1203952.contigs.RAST.CDS.1313 or ERR1203952.contigs.RAST.CDS.1539 or ERR1203952.contigs.RAST.CDS.1513 or ERR1203952.contigs.RAST.CDS.1060 or ERR1203952.contigs.RAST.CDS.1538 or ERR1203952.contigs.RAST.CDS.2253 or ERR1203952.contigs.RAST.CDS.1602 or ERR1203952.contigs.RAST.CDS.1778 or ERR1203952.contigs.RAST.CDS.2809 or ERR1203952.contigs.RAST.CDS.541 or ERR1203952.contigs.RAST.CDS.356 or ERR1203952.contigs.RAST.CDS.544 | -
MBDGBG: beta-glucosidase | H2O + beta-Methylglucoside <=> D-glucose + methanol | cytoplasm | 3.2.1.21 | ERR1203952.contigs.RAST.CDS.2253 or ERR1203952.contigs.RAST.CDS.1602 or ERR1203952.contigs.RAST.CDS.1778 or ERR1203952.contigs.RAST.CDS.356 or ERR1203952.contigs.RAST.CDS.544 or ERR1203952.contigs.RAST.CDS.2809 or ERR1203952.contigs.RAST.CDS.541 or ERR1203952.contigs.RAST.CDS.1313 or ERR1203952.contigs.RAST.CDS.1513 or ERR1203952.contigs.RAST.CDS.1539 or ERR1203952.contigs.RAST.CDS.1060 or ERR1203952.contigs.RAST.CDS.1538 | -
AMALT2: Amylomaltase (maltotetraose) | Maltose + Maltotetraose => D-glucose + maltopentaose | cytoplasm | 2.4.1.25 | ERR1203952.contigs.RAST.CDS.2792 or ERR1203952.contigs.RAST.CDS.3219 | -
AMALT3: Amylomaltase (maltopentaose) | Maltose + maltopentaose => D-glucose + Maltohexaose | cytoplasm | 2.4.1.25 | ERR1203952.contigs.RAST.CDS.3219 or ERR1203952.contigs.RAST.CDS.2792 | -
AMALT4: Amylomaltase (maltohexaose) | Maltose + Maltohexaose => D-glucose + maltoheptaose | cytoplasm | 2.4.1.25 | ERR1203952.contigs.RAST.CDS.2792 or ERR1203952.contigs.RAST.CDS.3219 | -
BGLA: 1,4-beta-D-Glucan glucohydrolase | cellobiose + H2O => 2 D-glucose | cytoplasm | 3.2.1.21 | ERR1203952.contigs.RAST.CDS.1539 or ERR1203952.contigs.RAST.CDS.1513 or ERR1203952.contigs.RAST.CDS.1313 or ERR1203952.contigs.RAST.CDS.1538 or ERR1203952.contigs.RAST.CDS.1060 or ERR1203952.contigs.RAST.CDS.1602 or ERR1203952.contigs.RAST.CDS.2253 or ERR1203952.contigs.RAST.CDS.544 or ERR1203952.contigs.RAST.CDS.356 or ERR1203952.contigs.RAST.CDS.541 or ERR1203952.contigs.RAST.CDS.2809 or ERR1203952.contigs.RAST.CDS.1778 | -
FFSD: beta-fructofuranosidase | H2O + Sucrose 6-phosphate => D-Fructose + D-Glucose 6-phosphate | cytoplasm | 3.2.1.26 | ERR1203952.contigs.RAST.CDS.2859 | -
GLCS1: glycogen synthase (ADPGlc) | ADP alpha-D-glucoside(2-) => ADP + Glycogen + H+ | cytoplasm | 2.4.1.21 | ERR1203952.contigs.RAST.CDS.3347 | -
GLCP: glycogen phosphorylase | Glycogen + phosphate => D-Glucose 1-phosphate | cytoplasm | - | ERR1203952.contigs.RAST.CDS.3217 or ERR1203952.contigs.RAST.CDS.2991 | -
MALT: Alpha-Glucosidase | H2O + Maltose => 2 D-glucose | cytoplasm | 3.2.1.20 | ERR1203952.contigs.RAST.CDS.2791 | -
MALT6PH: maltose-6-phosphate hydrolase | H2O + Maltose 6-phosphate => D-Glucose 6-phosphate + D-glucose | cytoplasm | 3.2.1.122 | ERR1203952.contigs.RAST.CDS.3215 | -
MALTATr: maltose O-acetyltransferase | Acetyl-CoA + Maltose <=> Acetyl-maltose + CoA | cytoplasm | 2.3.1.79 | ERR1203952.contigs.RAST.CDS.1079 | -